Taurine and hypotaurine metabolism - Tenacibaculum finnmarkense
KEGG pathway tfi00430
Organism: Tenacibaculum finnmarkense (Prokaryotes > Bacteria > Bacteroidota > Tenacibaculum)
Derived from the reference map by orthology, which does not show that the pathway is active here.
Only part of this genome's gene assignments is listed here.
Class: Metabolism > Metabolism of other amino acids

## Phosphate acetyltransferase-acetate kinase pathway, acetyl-CoA => acetate (module M00579, complete in this genome)
1. Acetyl-CoA <=> Acetyl phosphate. Acetyl-CoA + Orthophosphate <=> CoA + Acetyl phosphate (R00230, EC 2.3.1.8). Catalysed by phosphate acetyltransferase: pta (PJJ26_02925).
2. Acetyl phosphate <=> Acetate. ATP + Acetate <=> ADP + Acetyl phosphate (R00315, EC 2.7.2.1). Catalysed by acetate kinase: PJJ26_02930.

## Further reactions
* L-Alanine <=> Pyruvate. L-Alanine + NAD+ + H2O <=> Pyruvate + Ammonia + NADH + H+ (R00396, EC 1.4.1.1). Catalysed by alanine dehydrogenase: PJJ26_05315.

## Modules complete in this genome
* Phosphate acetyltransferase-acetate kinase pathway, acetyl-CoA => acetate (M00579)
